A KEGG organism pathway
Organism: Pyricularia pennisetigena (Eukaryotes > Fungi > Ascomycetes > Sordariomycetes)
Projected from a reference pathway through KEGG orthologs, so not all of it need apply to this organism.

[Genes]
  PpBr36_08803: hypothetical protein [K03660; EC 3.2.2.-, 4.2.99.18]
  PpBr36_02840: hypothetical protein [K10773; EC 3.2.2.-, 4.2.99.18]
  PpBr36_05692: uncharacterized protein [K03648; EC 3.2.2.27]
  PpBr36_08461: hypothetical protein [K20813; EC 3.2.2.29]
  PpBr36_05275: hypothetical protein [K10771; EC 3.1.11.2]
  PpBr36_10138: uncharacterized protein [K08073; EC 3.1.3.32, 2.7.1.78]
  PpBr36_03016: hypothetical protein [K10862; EC 3.1.4.-]
  PpBr36_05560: hypothetical protein [K28005; EC 2.4.2.30]
  PpBr36_01684: hypothetical protein [K10863; EC 3.6.1.70, 3.6.1.71, 3.6.1.72]
  PpBr36_00591: hypothetical protein [K02332; EC 2.7.7.7]
  PpBr36_01500: hypothetical protein [K02327; EC 2.7.7.7]
  PpBr36_07047: hypothetical protein [K02328]
  PpBr36_04613: hypothetical protein [K03504]
  PpBr36_07224: hypothetical protein [K03505]
  PpBr36_04311: hypothetical protein [K02324; EC 2.7.7.7]
  PpBr36_01866: hypothetical protein [K02325; EC 2.7.7.7]
  PpBr36_06333: uncharacterized protein [K10754]
  PpBr36_00198: hypothetical protein [K10755]
  PpBr36_02437: hypothetical protein [K10755]
  PpBr36_06331: uncharacterized protein [K10756]
  PpBr36_07841: hypothetical protein [K10756]
  PpBr36_06565: uncharacterized protein [K04799; EC 3.1.-.-]
  PpBr36_05957: uncharacterized protein [K10747; EC 6.5.1.1, 6.5.1.6, 6.5.1.7]
  PpBr36_03031: hypothetical protein [K01247; EC 3.2.2.21]

This pathway is Base excision repair - Pyricularia pennisetigena.
KEGG pathway ppei03410
Class: Genetic Information Processing > Replication and repair
